Organism: Ceratophyllum demersum
Source: MapMan bin assignment (PLAZA 5.0)

Handover factor (4):
CDE11G0574, CDE05G0273, CDE05G2685, CDE02G4799

Stromal sorting factor (2):
CDE02G1701, CDE05G2988

SRP43-SRP54 transit complex (3):
CDE04G3076, CDE07G0063, CDE04G0653

Receptor (1):
CDE02G1367

Insertase (3):
CDE02G3214, CDE09G0335, CDE02G3506

MapMan bin: Protein translocation > chloroplast > thylakoid membrane SRP insertion system
Identifier: 23.1.7
Parent bin: Protein translocation > chloroplast
Child terms with annotated genes: Protein translocation > chloroplast > thylakoid membrane SRP insertion system > TIC-to-SRP handover factor (LTD) (4); Protein translocation > chloroplast > thylakoid membrane SRP insertion system > stromal sorting factor (STIC2) (2); Protein translocation > chloroplast > thylakoid membrane SRP insertion system > SRP43-SRP54 transit complex (3); Protein translocation > chloroplast > thylakoid membrane SRP insertion system > SRP receptor protein (cpFtsY) (1); Protein translocation > chloroplast > thylakoid membrane SRP insertion system > membrane insertase (ALB3/ALB4) (3)
